# Corynebacterium sp. 18M0913

Carbohydrate-active enzymes of this genome, by CAZy family (locus or protein name [GenBank protein]).
Taxonomy ID: 2883171
Lineage: cellular organisms; Bacteria; Bacillati; Actinomycetota; Actinomycetes; Mycobacteriales; Corynebacteriaceae; Corynebacterium; unclassified Corynebacterium
Glycoside Hydrolases (GH) in 12 proteins; GlycosylTransferases (GT) in 24 proteins; Carbohydrate Esterases (CE) in 5 proteins

GH1
  LH392_09510 [UDL79894.1]
GH2
  LH392_09580 (UidA) [UDL79906.1]
GH3
  LH392_11120 [UDL80179.1]
GH13
  LH392_02720 [UDL80738.1]
GH15
  LH392_00040 [UDL80253.1]
GH32
  LH392_00750 [UDL80380.1]
  LH392_02365 [UDL80668.1]
  LH392_04725 [UDL81091.1]
GH76
  LH392_10865 [UDL80132.1]
GHnc
  LH392_04185 [UDL80994.1]
  LH392_03550 [UDL80883.1]
  LH392_03865 [UDL80939.1]
GT1
  LH392_02305 [UDL80656.1]
GT2
  LH392_11300 [UDL81434.1]
  LH392_01530 [UDL80515.1]
  LH392_06150 [UDL79307.1]
  LH392_00985 [UDL80421.1]
  LH392_01535 [UDL80516.1]
  LH392_03160 [UDL80818.1]
GT4
  LH392_02015 [UDL80604.1]
  LH392_01665 (MshA) [UDL80539.1]
  LH392_06840 [UDL81373.1]
  LH392_11165 [UDL80188.1]
  LH392_08155 [UDL79650.1]
GT20
  LH392_10190 [UDL80005.1]
GT28
  LH392_08020 (MurG) [UDL79630.1]
GT39
  LH392_03825 [UDL81328.1]
GT51
  LH392_01340 [UDL80479.1]
  LH392_00070 [UDL81441.1]
GT53
  LH392_00940 [UDL80413.1]
GT81
  LH392_04705 [UDL81087.1]
GT85
  LH392_00945 [UDL80414.1]
GT87
  LH392_08125 [UDL79644.1]
  LH392_05415 [UDL81222.1]
GT119
  LH392_08025 [UDL81394.1]
  LH392_00590 [UDL80353.1]
CE1
  LH392_11270 [UDL80207.1]
  LH392_11275 [UDL80208.1]
CE9
  LH392_10250 [UDL80017.1]
CE14
  LH392_04620 (MshB) [UDL81070.1]
  LH392_04290 (McA) [UDL81337.1]